DNA replication in Saccharolobus shibatae

Class: Genetic information processing. Proteins placed by automatic annotation (unreviewed entries).

Member: ribonucleoside-diphosphate reductase (EC 1.17.4.1). Genes: J5U22_02585 (A0A8F5BX14)
  a 2'-deoxyribonucleoside 5'-diphosphate + [thioredoxin]-disulfide + H2O = a ribonucleoside 5'-diphosphate + [thioredoxin]-dithiol [RHEA:23252]
